Organism: Solanum lycopersicum
Source: MapMan bin assignment (MapMan store resource 539)

TAF module shared with SAGA/TFIId complexes (8):
- LOC101244946 (transcription initiation factor TFIID subunit 9)
- LOC101245068 (transcription initiation factor TFIID subunit 12b-like)
- LOC101253325 (transcription initiation factor TFIID subunit 6)
- LOC101254982 (transcription initiation factor TFIID subunit 10)
- LOC101257205 (transcription initiation factor TFIID subunit 12)
- LOC101258141 (transcription initiation factor TFIID subunit 12b)
- LOC101264035 (transcription initiation factor TFIID subunit 6-like)
- LOC101268876 (transcription initiation factor TFIID subunit 5)

TFIId complex (16):
Solyc09g008150, LOC101254627, LOC101248968, LOC101261021, Solyc05g018120, LOC101259036, Solyc01g150102, LOC101245072, LOC101252686, LOC101247489, Solyc06g036200, LOC101262209, LOC101248069, LOC101259398, LOC101257425, LOC104645911

SAGA complex (21):
Solyc01g107210, LOC101253033, Solyc06g063010, Solyc06g082160, LOC101245072, LOC101249541, LOC101248069, LOC101246532, LOC101262536, LOC101267370, LOC101268016, LOC101254809, LOC101258912, LOC101258168, Solyc06g036200, LOC101247489, LOC101245817, LOC101249142, LOC101252967, Solyc07g007640, LOC101259099

MEDIATOR complex (55):
LOC101243664, LOC101246089, LOC101246818, LOC101247079, LOC101247160, LOC101247238, LOC101248344, LOC101248459, LOC101248747, LOC101249035, LOC101249154, LOC101249759, LOC101252538, LOC101252599, LOC101252781, LOC101253808, LOC101256647, LOC101257248, LOC101257317, LOC101257614, LOC101258928, LOC101259273, LOC101260265, LOC101261458, LOC101262307,
LOC101262717, LOC101262909, LOC101263389, LOC101264640, LOC101264702, LOC101265053, LOC101266249, LOC101267070, LOC101267765, LOC101268017, LOC101268578, LOC138338928, MED18, MED20, MED4, MED6, Solyc03g044350, Solyc03g046360, Solyc03g094030, Solyc04g009500, Solyc04g039950, Solyc05g016440, Solyc05g016460, Solyc08g045750, Solyc09g020010,
Solyc09g082740, Solyc09g082750, Solyc10g055030, Solyc12g027870, Solyc12g062270

MapMan bin: RNA biosynthesis > RNA polymerase II-dependent transcription > transcription co-activation
Identifier: 15.3.4
Parent bin: RNA biosynthesis > RNA polymerase II-dependent transcription
Child terms with annotated genes: RNA biosynthesis > RNA polymerase II-dependent transcription > transcription co-activation > TAF module shared with SAGA/TFIId complexes (8); RNA biosynthesis > RNA polymerase II-dependent transcription > transcription co-activation > TFIId complex (16); RNA biosynthesis > RNA polymerase II-dependent transcription > transcription co-activation > SAGA complex (21); RNA biosynthesis > RNA polymerase II-dependent transcription > transcription co-activation > MEDIATOR complex (55)
